# Sphingolipid metabolism - Danio rerio (zebrafish)
KEGG pathway dre00600
Organism: Danio rerio (zebrafish) (Eukaryotes > Animals > Fishes > Cypriniformes)
Derived from the reference map by orthology, which does not show that the pathway is active here.
Class: Metabolism > Lipid metabolism

Sphingosine biosynthesis (module M00099, complete in this genome)
(1) Palmitoyl-CoA => 3-Dehydrosphinganine. Palmitoyl-CoA + L-Serine <=> 3-Dehydrosphinganine + CoA + CO2 (R01281, EC 2.3.1.50). Catalysed by serine palmitoyltransferase: sptlc3 (445168), sptlc2a (553646), sptlc1 (553981), sptlc2b (557286).
(2) 3-Dehydrosphinganine => Sphinganine. Sphinganine + NADP+ <=> 3-Dehydrosphinganine + NADPH + H+ (R02978, EC 1.1.1.102). Catalysed by 3-dehydrosphinganine reductase: kdsr (394114).
(3) Sphinganine => Dihydroceramide. Acyl-CoA + Sphinganine <=> CoA + Dihydroceramide (R06517, EC 2.3.1.291, 2.3.1.297, 2.3.1.298, 2.3.1.299). Catalysed by sphingoid base N-stearoyltransferase: cers1 (568169); sphingoid base N-palmitoyltransferase: cers5 (323020), cers6 (564867); very-long-chain ceramide synthase: cers4b (100330155), cers4a (259250), cers2a (259251), cers2b (565295); very-long-chain ceramide synthase / ultra-long-chain ceramide synthase: cers3b (100141367), cers3a (100332380).
(4) Dihydroceramide => N-Acylsphingosine. Dihydroceramide + 2 Ferrocytochrome b5 + Oxygen + 2 H+ <=> N-Acylsphingosine + 2 Ferricytochrome b5 + 2 H2O (R06519, EC 1.14.19.17). Catalysed by sphingolipid 4-desaturase/C4-monooxygenase: degs1 (327075), degs2 (402799).
(5) N-Acylsphingosine => Sphingosine. N-Acylsphingosine + H2O <=> Fatty acid + Sphingosine (R01494, EC 3.5.1.23). Catalysed by alkaline ceramidase: acer2 (100331179), acer1 (550266); acid ceramidase: asah1b (393549), asah1a (450068); neutral ceramidase: asah2 (493602).

Lactosylceramide biosynthesis (module M00066, complete in this genome)
(1) N-Acylsphingosine => Glucosylceramide. UDP-glucose + N-Acylsphingosine <=> UDP + Glucosylceramide (R01497, EC 2.4.1.80). Catalysed by ceramide glucosyltransferase: ugcg (553944).
(2) Glucosylceramide => Lactosylceramide. Glucosylceramide + UDP-alpha-D-galactose <=> Lactosylceramide + UDP (R03354, EC 2.4.1.274). Catalysed by beta-1,4-galactosyltransferase 6: b4galt6 (393912); beta-1,4-galactosyltransferase 5: b4galt5 (724080).

Sphingosine degradation (module M00100, complete in this genome)
(1) Sphingosine => Sphingosine 1-phosphate. Sphingosine + ATP <=> Sphingosine 1-phosphate + ADP (R01926, EC 2.7.1.91). Catalysed by sphingosine kinase: sphk2 (100150090), sphk1 (100331840).
(2) Sphingosine 1-phosphate => Ethanolamine phosphate. Sphingosine 1-phosphate <=> Ethanolamine phosphate + Hexadecenal (R06516, EC 4.1.2.27). Catalysed by sphinganine-1-phosphate aldolase: sgpl1 (100037312).

Sulfoglycolipids biosynthesis, ceramide/1-alkyl-2-acylglycerol => sulfatide/seminolipid (module M00067, complete in this genome)
(1) N-Acylsphingosine => Galactosylceramide. UDP-alpha-D-galactose + N-Acylsphingosine <=> UDP + Galactosylceramide (R01500, EC 2.4.1.47). Catalysed by ceramide galactosyltransferase: ugt8 (553508).
(2) Galactosylceramide => Sulfatide. 3'-Phosphoadenylyl sulfate + Galactosylceramide <=> Adenosine 3',5'-bisphosphate + Sulfatide (R04017, EC 2.8.2.11). Catalysed by galactosylceramide sulfotransferase: LOC101884228 (101884228), gal3st1b (793584), gal3st1a (793735).
(3) New starting compound: 1-Alkyl-2-acylglycerol => Galactosyl-1-alkyl-2-acylglycerol. 1-Alkyl-2-acylglycerol + UDP-alpha-D-galactose <=> Galactosyl-1-alkyl-2-acylglycerol + UDP (R10804, EC 2.4.1.47). Catalysed by ceramide galactosyltransferase: ugt8.
(4) Galactosyl-1-alkyl-2-acylglycerol => Seminolipid. 3'-Phosphoadenylyl sulfate + Galactosyl-1-alkyl-2-acylglycerol <=> Adenosine 3',5'-bisphosphate + Seminolipid (R10805, EC 2.8.2.11). Catalysed by galactosylceramide sulfotransferase: LOC101884228, gal3st1b, gal3st1a.

Further reactions
  Dihydroceramide => Sphinganine. Dihydroceramide + H2O <=> Fatty acid + Sphinganine (R06518, EC 3.5.1.23). Catalysed by dihydroceramidase: acer3 (555411); acid ceramidase: asah1b, asah1a; neutral ceramidase: asah2.
  Sphinganine => Sphinganine 1-phosphate. ATP + Sphinganine <=> ADP + Sphinganine 1-phosphate (R02976, EC 2.7.1.91). Catalysed by sphingosine kinase: sphk2, sphk1.
  Sphinganine 1-phosphate => Ethanolamine phosphate. Sphinganine 1-phosphate <=> Ethanolamine phosphate + Hexadecanal (R02464, EC 4.1.2.27). Catalysed by sphinganine-1-phosphate aldolase: sgpl1.
  Sphinganine 1-phosphate => Sphinganine. Sphinganine 1-phosphate + H2O <=> Sphinganine + Orthophosphate (R06520, EC 3.1.3.4). Catalysed by phospholipid phosphatase: plpp2b (335485), plpp3 (557680), ppap2d (559124), plpp2a (563806), plpp1a (569053), plpp1b (794598); sphingosine-1-phosphate phosphatase 1: sgpp1b (100003745), sgpp1a (556439); sphingosine-1-phosphate phosphotase 2: sgpp2 (100330698).
  Phytoceramide => Phytosphingosine. Phytoceramide + H2O <=> Fatty acid + Phytosphingosine (R06528, EC 3.5.1.23). Catalysed by acid ceramidase: asah1b, asah1a; neutral ceramidase: asah2.
  N-Acylsphingosine => Ceramide 1-phosphate. ATP + N-Acylsphingosine <=> ADP + Ceramide 1-phosphate (R01495, EC 2.7.1.138). Catalysed by ceramide kinase: cerk (558496), zgc:158263 (791197).
  Ceramide 1-phosphate => N-Acylsphingosine. Ceramide 1-phosphate + H2O <=> N-Acylsphingosine + Orthophosphate (R06522, EC 3.1.3.4). Catalysed by phospholipid phosphatase: plpp2b, plpp3, ppap2d, plpp2a, plpp1a, plpp1b; sphingosine-1-phosphate phosphatase 1: sgpp1b, sgpp1a; sphingosine-1-phosphate phosphotase 2: sgpp2.
  Galactosylceramide => N-Acylsphingosine. Galactosylceramide + H2O <=> D-Galactose + N-Acylsphingosine (R03617, EC 3.2.1.46). Catalysed by galactosylceramidase: galcb (406385), galca (449649).
  Sphingomyelin => N-Acylsphingosine. Sphingomyelin + H2O <=> N-Acylsphingosine + Choline phosphate (R02541, EC 3.1.4.12). Catalysed by sphingomyelin phosphodiesterase: smpd1 (556700); sphingomyelin phosphodiesterase 2: smpd2a (567548), smpd2b (797914); sphingomyelin phosphodiesterase 3: smpd5 (567592), smpd3 (568381); sphingomyelin phosphodiesterase 4: smpd4 (793294); ectonucleotide pyrophosphatase/phosphodiesterase family member 7: enpp7.1 (557756), enpp7.2 (557817), zgc:153896 (569930).
  N-Acylsphingosine <=> Sphingomyelin. N-Acylsphingosine + Phosphatidylcholine <=> Sphingomyelin + 1,2-Diacyl-sn-glycerol (R08969, EC 2.7.8.27). Catalysed by sphingomyelin synthase / ceramide phosphoethanolamine synthase / phosphatidylethanolamine phospholipase C: sgms1a (492359), sgms2a (556193), sgms1b (566563).
  N-Acylsphingosine => Ceramide phosphoethanolamine. Phosphatidylethanolamine + N-Acylsphingosine <=> Ceramide phosphoethanolamine + 1,2-Diacyl-sn-glycerol (R13541, EC 2.7.8.48). Catalysed by sphingomyelin synthase / ceramide phosphoethanolamine synthase / phosphatidylethanolamine phospholipase C: sgms1a, sgms2a, sgms1b; ceramide phosphoethanolamine synthase / phosphatidylethanolamine phospholipase C: samd8a (100037314), samd8b (100141337).
  Digalactosylceramide => Galactosylceramide. Digalactosylceramide + H2O <=> Galactosylceramide + D-Galactose (R04019, EC 3.2.1.22). Catalysed by alpha-galactosidase: gla (450083).
  Sulfatide => Galactosylceramide. Sulfatide + H2O <=> Galactosylceramide + Sulfate (R04856, EC 3.1.6.8). Catalysed by arylsulfatase A: arsa (541416).
  Digalactosylceramide => Digalactosylceramide sulfate. 3'-Phosphoadenylyl sulfate + Digalactosylceramide <=> Adenosine 3',5'-bisphosphate + Digalactosylceramide sulfate (R05105, EC 2.8.2.11). Catalysed by galactosylceramide sulfotransferase: LOC101884228, gal3st1b, gal3st1a.
  Sphingosine => N-Acylsphingosine. Acyl-CoA + Sphingosine <=> CoA + N-Acylsphingosine (R01496, EC 2.3.1.291, 2.3.1.297, 2.3.1.298, 2.3.1.299). Catalysed by sphingoid base N-stearoyltransferase: cers1; sphingoid base N-palmitoyltransferase: cers5, cers6; very-long-chain ceramide synthase: cers4b, cers4a, cers2a, cers2b; very-long-chain ceramide synthase / ultra-long-chain ceramide synthase: cers3b, cers3a.
  Sphingosine => Psychosine. UDP-alpha-D-galactose + Sphingosine <=> UDP + Psychosine (R01928, EC 2.4.1.47). Catalysed by ceramide galactosyltransferase: ugt8.
  Psychosine => Sphingosine. Psychosine + H2O <=> D-Galactose + Sphingosine (R13179, EC 3.2.1.46). Catalysed by galactosylceramidase: galcb, galca.
  Glucosylceramide => N-Acylsphingosine. Glucosylceramide + H2O <=> D-Glucose + N-Acylsphingosine (R01498, EC 3.2.1.45). Catalysed by glucosylceramidase: gba1 (559072); non-lysosomal glucosylceramidase: gba2 (559240).
  Lactosylceramide => Glucosylceramide. Lactosylceramide + H2O <=> Glucosylceramide + D-Galactose (R03355, EC 3.2.1.23). Catalysed by beta-galactosidase: glb1 (548343).
  Lactosylceramide => Lactosylceramide sulfate. 3'-Phosphoadenylyl sulfate + Lactosylceramide <=> Adenosine 3',5'-bisphosphate + Lactosylceramide sulfate (R12960, EC 2.8.2.11). Catalysed by galactosylceramide sulfotransferase: LOC101884228, gal3st1b, gal3st1a.
  Lactosylceramide sulfate => Lactosylceramide. Lactosylceramide sulfate + H2O <=> Lactosylceramide + Sulfate (R12961, EC 3.1.6.8). Catalysed by arylsulfatase A: arsa.
  Lactosylceramide sulfate => Gangliotriaosylceramide-II3 sulfate. UDP-N-acetyl-D-galactosamine + Lactosylceramide sulfate <=> UDP + Gangliotriaosylceramide-II3 sulfate (R12962, EC 2.4.1.92). Catalysed by (N-Acetylneuraminyl)-galactosylglucosylceramide N-acetylgalactosaminyltransferase: b4galnt1a (558684), b4galnt1b (793635).
  Gangliotriaosylceramide-II3 sulfate => Lactosylceramide sulfate. Gangliotriaosylceramide-II3 sulfate + H2O <=> Lactosylceramide sulfate + N-Acetyl-D-galactosamine (R12963, EC 3.2.1.52). Catalysed by hexosaminidase: hexb (323613), hexa (550460).
  Sphingosine 1-phosphate => Sphingosine. Sphingosine 1-phosphate + H2O <=> Sphingosine + Orthophosphate (R06521, EC 3.1.3.4). Catalysed by phospholipid phosphatase: plpp2b, plpp3, ppap2d, plpp2a, plpp1a, plpp1b; sphingosine-1-phosphate phosphatase 1: sgpp1b, sgpp1a; sphingosine-1-phosphate phosphotase 2: sgpp2.
  GM4 => Galactosylceramide. Galactosylceramide + N-Acetylneuraminate <=> GM4 + H2O (R04018, EC 3.2.1.18). Catalysed by sialidase-1: neu1 (559850); sialidase-2/3/4: neu3.5 (100000684), neu3.2 (445250), neu4 (553569), neu3.3 (555206), neu3.1 (780844), neu3.4 (793046).
  Globoside => alpha-D-Galactosyl-(1->4)-beta-D-galactosyl-(1->4)-beta-D-glucosyl-(1<->1)-ceramide. alpha-D-Galactosyl-(1->4)-beta-D-galactosyl-(1->4)-beta-D-glucosyl-(1<->1)-ceramide + N-Acetyl-D-galactosamine <=> Globoside + H2O (R04184, EC 3.2.1.52). Catalysed by hexosaminidase: hexb, hexa.
  alpha-D-Galactosyl-(1->4)-beta-D-galactosyl-(1->4)-beta-D-glucosyl-(1<->1)-ceramide => Lactosylceramide. alpha-D-Galactosyl-(1->4)-beta-D-galactosyl-(1->4)-beta-D-glucosyl-(1<->1)-ceramide + H2O <=> D-Galactose + Lactosylceramide (R03618, EC 3.2.1.22). Catalysed by alpha-galactosidase: gla.
  D-Galactosyl-N-acetyl-D-galactosaminyl-(N-acetylneuraminyl)-D-galactosyl-D-glucosylceramide => N-Acetyl-D-galactosaminyl-(N-acetylneuraminyl)-D-galactosyl-D-glucosylceramide. D-Galactosyl-N-acetyl-D-galactosaminyl-(N-acetylneuraminyl)-D-galactosyl-D-glucosylceramide + H2O <=> N-Acetyl-D-galactosaminyl-(N-acetylneuraminyl)-D-galactosyl-D-glucosylceramide + D-Galactose (R04633, EC 3.2.1.23). Catalysed by beta-galactosidase: glb1.
  N-Acetyl-D-galactosaminyl-(N-acetylneuraminyl)-D-galactosyl-D-glucosylceramide => GM3. N-Acetyl-D-galactosaminyl-(N-acetylneuraminyl)-D-galactosyl-D-glucosylceramide + H2O <=> GM3 + N-Acetyl-D-galactosamine (R04586, EC 3.2.1.52). Catalysed by hexosaminidase: hexb, hexa.
  GM3 => Lactosylceramide. Lactosylceramide + N-Acetylneuraminate <=> GM3 + H2O (R03491, EC 3.2.1.18). Catalysed by sialidase-1: neu1; sialidase-2/3/4: neu3.5, neu3.2, neu4, neu3.3, neu3.1, neu3.4.
  GA1 => GA2. GA1 + H2O <=> GA2 + D-Galactose (R05112, EC 3.2.1.23). Catalysed by beta-galactosidase: glb1.
  GA2 => Lactosylceramide. GA2 + H2O <=> Lactosylceramide + N-Acetyl-D-galactosamine (R03492, EC 3.2.1.52). Catalysed by hexosaminidase: hexb, hexa.
  D-Glucosylsphingosine => Sphingosine. D-Glucosylsphingosine + H2O <=> D-Glucose + Sphingosine (R13178, EC 3.2.1.45). Catalysed by glucosylceramidase: gba1; non-lysosomal glucosylceramidase: gba2.

Other genes on the map
  137487590: ganglioside GM2 activator [K12383]
  psap (140811): prosaposin isoform 2 precursor [K12382]
  gm2a (550529): ganglioside GM2 activator precursor [K12383]

Compounds on the reference map, across all species
L-Serine; Palmitoyl-CoA; N-Acylsphingosine; Sphingosine; Ethanolamine phosphate; Sphingomyelin; Sphinganine; Sphinganine 1-phosphate; Glucosylceramide; Lactosylceramide; Psychosine; Galactosylceramide; 3-Dehydrosphinganine; Ceramide 1-phosphate; D-Glucosylsphingosine; Globoside; Lactosylceramide sulfate; Sphingosyl-phosphocholine; GM3; alpha-D-Galactosyl-(1->4)-beta-D-galactosyl-(1->4)-beta-D-glucosyl-(1<->1)-ceramide; N-Acetyl-D-galactosaminyl-(N-acetylneuraminyl)-D-galactosyl-D-glucosylceramide; D-Galactosyl-N-acetyl-D-galactosaminyl-(N-acetylneuraminyl)-D-galactosyl-D-glucosylceramide; Ceramide 2-aminoethylphosphonate; Ceramide phosphoethanolamine; Sphingosine 1-phosphate; Sulfatide; Digalactosylceramide; Digalactosylceramide sulfate; GM4; GA2; GA1; Dihydroceramide; Phytosphingosine; Phytoceramide; Gangliotriaosylceramide-II3 sulfate

Modules complete in this genome
  Lactosylceramide biosynthesis (M00066)
  Sphingosine biosynthesis (M00099)
  Sphingosine degradation (M00100)
  Sulfoglycolipids biosynthesis, ceramide/1-alkyl-2-acylglycerol => sulfatide/seminolipid (M00067)
  Ceramide biosynthesis (M00094)

Related pathways
  Glycine, serine and threonine metabolism; Glycosphingolipid biosynthesis - lacto and neolacto series; Glycosphingolipid biosynthesis - globo and isoglobo series; Glycosphingolipid biosynthesis - ganglio series

References
  Merrill AH Jr. De novo sphingolipid biosynthesis: a necessary, but dangerous, pathway. J Biol Chem 277:25843-6 (2002) doi:10.1074/jbc.R200009200
  Tani M et al. Purification and characterization of a neutral ceramidase from mouse liver. A single protein catalyzes the reversible reaction in which ceramide is both hydrolyzed and synthesized. J Biol Chem 275:3462-8 (2000) doi:10.1074/jbc.275.5.3462
  Hannun YA et al. Enzymes of sphingolipid metabolism: from modular to integrative signaling. Biochemistry 40:4893-903 (2001) doi:10.1021/bi002836k
  Merrill AH Jr and Wang E. Enzymes of ceramide biosynthesis. Methods Enzymol 209:427-37 (1992) PMID:1495423
  Hirschberg K et al. The long-chain sphingoid base of sphingolipids is acylated at the cytosolic surface of the endoplasmic reticulum in rat liver. Biochem J 290 ( Pt 3):751-7 (1993) PMID:8457204
  Dickson RC and Lester RL. Metabolism and selected functions of sphingolipids in the yeast Saccharomyces cerevisiae. Biochim Biophys Acta 1438:305-21 (1999) doi:10.1016/S1388-1981(99)00068-2
